One subsystem of Roseitalea-porphyridii (paromita98/RECONSTRUCTION-OF-GENOME-SCALE-METABOLIC-MODEL), a genome-scale metabolic model of Roseitalea porphyridii: 15 reactions and 15 genes.

1. L-Tryptophan:2-oxoglutarate aminotransferase, EC 2.6.1.1, 2.6.1.57, 2.6.1.27
   2-Oxoglutarate + L-Tryptophan <-> L-Glutamate + Indolepyruvate  (cytosol)
   Genes: NZ_CP036532_1_2778055_2776880 or NZ_CP036532_1_3059299_3058163
   KEGG R00684; MetaNetX MNXR104947

2. L-Phenylalanine:2-oxoglutarate aminotransferase, EC 2.6.1.1, 2.6.1.57, 2.6.1.27
   2-Oxoglutarate + L-Phenylalanine <-> L-Glutamate + Phenylpyruvate  (cytosol)
   Genes: NZ_CP036532_1_2003136_2001997 or NZ_CP036532_1_2778055_2776880 or NZ_CP036532_1_3059299_3058163
   MetaNetX MNXR102631

3. 5-Hydroxy-L-tryptophan:2-oxoglutarate aminotransferase, EC 2.6.1.1, 2.6.1.57, 2.6.1.27
   2-Oxoglutarate + 5-Hydroxy-L-tryptophan <-> L-Glutamate + 5-Hydroxyindolepyruvate  (cytosol)
   Genes: NZ_CP036532_1_2778055_2776880 or NZ_CP036532_1_3059299_3058163
   MetaNetX MNXR107675

4. Phenyllactate:NAD+ oxidoreductase, EC 1.1.1.110, 1.1.1.222
   NAD + PLCT <-> H+ + NADH + Phenylpyruvate  (cytosol)
   MetaNetX MNXR106955

5. Phenyllactate:NADP+ oxidoreductase, EC 1.1.1.110, 1.1.1.222
   NADP + PLCT <-> H+ + NADPH + Phenylpyruvate  (cytosol)
   MetaNetX MNXR106956

6. Phenylpyruvate:oxygen oxidoreductase (hydroxylating,decarboxylating), EC 1.13.11.27
   O2 + Phenylpyruvate -> CO2 + 2-Hydroxyphenylacetate  (cytosol)
   Genes: NZ_CP036532_1_1602864_1603931
   MetaNetX MNXR103126

7. Indolelactate:NAD+ oxidoreductase, EC 1.1.1.110, 1.1.1.222
   NAD + Indolelactate <-> H+ + NADH + Indolepyruvate  (cytosol)
   KEGG R01971; MetaNetX MNXR107253

8. Tryptamine:oxygen oxidoreductase(deaminating)(flavin-containing), EC 1.4.3.22
   H2O + O2 + Tryptamine -> H2O2 + NH3 + Indoleacetaldehyde  (cytosol)
   KEGG R02173; MetaNetX MNXR104952

9. Phenylacetaldehyde:NAD+ oxidoreductase, EC 1.2.1.5
   H2O + NAD + alpha-Tolualdehyde <-> H+ + NADH + PACT  (cytosol)
   Genes: NZ_CP036532_1_1265328_1263973 or NZ_CP036532_1_2038252_2039673 or NZ_CP036532_1_2249264_2247795 or NZ_CP036532_1_2386274_2384817 or NZ_CP036532_1_2904994_2906442 or NZ_CP036532_1_3247791_3246301 or NZ_CP036532_1_3283718_3282306 or NZ_CP036532_1_577735_579153 or NZ_CP036532_1_674100_675512 or NZ_CP036532_1_830646_829294
   KEGG R02536; MetaNetX MNXR95743

10. Phenylacetate:CoA ligase, EC 6.2.1.30, 6.2.1.21
   ATP + CoA + PACT -> PPi + 2 H+ + AMP + Phenylacetyl-CoA  (cytosol)
   Genes: NZ_CP036532_1_2263918_2265210
   KEGG R02539; MetaNetX MNXR102315

11. 4-hydroxyphenyllactate:NAD+ oxidoreductase, EC 1.1.1.110, 1.1.1.222
   NAD + HPL <-> H+ + NADH + p-hydroxyphenylpyruvate  (cytosol)
   KEGG R03336; MetaNetX MNXR94842

12. 4-Hydroxyphenylpyruvate:oxygen oxidoreductase (hydroxylating,decarboxylating), EC 1.13.11.27
   O2 + p-hydroxyphenylpyruvate -> CO2 + Homogentisate  (cytosol)
   Genes: NZ_CP036532_1_1602864_1603931
   KEGG R02521; MetaNetX MNXR94843

13. (R)-3-(4-hydroxyphenyl)lactate:NAD+ 2-oxidoreductase, EC 1.1.1.110, 1.1.1.222
   NAD + (R)-3-(4-Hydroxyphenyl)lactate <-> H+ + NADH + p-hydroxyphenylpyruvate  (cytosol)
   KEGG R03337; MetaNetX MNXR108103

14. 4-Hydroxyphenyllactate:NADP+ oxidoreductase, EC 1.1.1.110, 1.1.1.222
   NADP + HPL <-> H+ + NADPH + p-hydroxyphenylpyruvate  (cytosol)
   KEGG R03338; MetaNetX MNXR108104

15. (R)-3-(4-hydroxyphenyl)lactate:NADP+ 2-oxidoreductase, EC 1.1.1.110, 1.1.1.222
   NADP + (R)-3-(4-Hydroxyphenyl)lactate <-> H+ + NADPH + p-hydroxyphenylpyruvate  (cytosol)
   KEGG R03339; MetaNetX MNXR108105

Genes: NZ_CP036532_1_2778055_2776880, NZ_CP036532_1_3059299_3058163, NZ_CP036532_1_2003136_2001997, NZ_CP036532_1_1602864_1603931, NZ_CP036532_1_1265328_1263973, NZ_CP036532_1_2038252_2039673, NZ_CP036532_1_2249264_2247795, NZ_CP036532_1_2386274_2384817, NZ_CP036532_1_2904994_2906442, NZ_CP036532_1_3247791_3246301, NZ_CP036532_1_3283718_3282306, NZ_CP036532_1_577735_579153, NZ_CP036532_1_674100_675512, NZ_CP036532_1_830646_829294, NZ_CP036532_1_2263918_2265210

Subsystem: L-phenylalanine degradation IV (mammalian, via side chain)